AGORA2 Corynebacterium variabile DSM 44702: Propanoate metabolism
Organism: Corynebacterium variabile DSM 44702
8 reactions and 16 genes.

1. Acetoacetyl Coenzyme A:Acetate Coa-Transferase (AACOAT), EC 6.2.1.16
   Acetoacetate + ATP + CoA → Acetoacetyl-CoA + AMP + Diphosphate  (cytosol)
   Genes: CVAR_RS10920 or (unknown gene and (CVAR_RS02675 or CVAR_RS03715 or CVAR_RS02240 or CVAR_RS10660 or CVAR_RS15480 or CVAR_RS02205 or CVAR_RS10920 or CVAR_RS01355 or CVAR_RS01225 or CVAR_RS05615 or CVAR_RS03850))

2. Acetate Coenzyme A Ligase (ADP-Forming) (ACCOAL), EC 6.2.1.13
   ATP + CoA + Propionate → ADP + phosphate + Propanoyl-CoA  (cytosol)

3. 2-Methylcitrate Synthase (MCITS), EC 2.3.3.5
   H2O + Oxaloacetate + Propanoyl-CoA → 2-methylcitrate(3-) + CoA + H+  (cytosol)
   Genes: CVAR_RS02940

4. 2-methylcitrate dehydratase (MCITD), EC 4.2.1.79
   2-methylcitrate(3-) → (Z)-but-2-ene-1,2,3-tricarboxylate + H2O  (cytosol)
   Genes: CVAR_RS02950

5. 2-methylisocitrate dehydratase (MICITD), EC 4.2.1.99
   (Z)-but-2-ene-1,2,3-tricarboxylate + H2O → (2S,3R)-3-hydroxybutane-1,2,3-tricarboxylate  (cytosol)

6. methylisocitrate lyase (MCITL2), EC 4.1.3.30
   (2S,3R)-3-hydroxybutane-1,2,3-tricarboxylate ⇌ Pyruvate + Succinate  (cytosol)
   Genes: CVAR_RS02945

7. Phosphate acetyltransferase (PTA2), EC 2.3.1.8
   phosphate + Propanoyl-CoA → CoA + Propanoyl phosphate  (cytosol)
   Genes: CVAR_RS02410

8. Propionate kinase (PPAKr), EC 2.7.2.1
   ADP + Propanoyl phosphate ⇌ ATP + Propionate  (cytosol)
   Genes: CVAR_RS02415